Organism: Paenibacillus antarcticus. Proteins placed by automatic annotation (unreviewed entries).

Member: phosphatidylglycerol--prolipoprotein diacylglyceryl transferase (EC 2.5.1.145). Genes: lgt (PBAT_04350, A0A168QJ71)
  L-cysteinyl-[prolipoprotein] + a 1,2-diacyl-sn-glycero-3-phospho-(1'-sn-glycerol) = an S-1,2-diacyl-sn-glyceryl-L-cysteinyl-[prolipoprotein] + sn-glycerol 1-phosphate + H(+) [RHEA:56712]

Pathway: lipoprotein biosynthesis (diacylglyceryl transfer) (protein modification) in Paenibacillus antarcticus.
